One subsystem of Mycolicibacterium sp. 46.1-1 (Dengtongchu/Genome-metabolic-model), a genome-scale metabolic model of Mycolicibacterium sp.: 4 reactions and 2 genes.
The model file names no subsystems; reactions are grouped by the subsystem or pathway that their identifiers have in BiGG, VMH, KEGG or MetaCyc, so a group may be only a fragment of its pathway.

- 5-Dehydro-4-deoxy-D-glucarate + H+ => 2 5 Dioxopentanoate + CO2 + H2O in the cytosol. 5 dehydro 4 deoxyglucarate dehydratase   decarboxylating, encoded by NODE_32_length_53603_cov_62_206041_58.
- 2 5 Dioxopentanoate + H2O + NADP+ <=> 2-Oxoglutarate + 2 H+ + NADPH in the cytosol. Ketoglutarate semialdehyde dehydrogenase, encoded by NODE_13_length_147636_cov_53_108725_6.
- 2,5-diketo-D-gluconate + H+ + NADPH => 2-Dehydro-D-gluconate + NADP+ in the cytosol. 2 5 diketo D gluconate reductase, no gene assigned.
- D-Glucuronate + H2O + NAD+ <=> D-Glucarate + 2 H+ + NADH in the cytosol. Glucoronate dehydrogenase, no gene assigned.

Subsystem: Alternate Carbon, Ascorbate and Aldarate Metabolism